Valine  Leucine  and Isoleucine Metabolism in Saccharomyces cerevisiae S288C
Subsystem of iAZ900 (YeastsModels), a genome-scale metabolic model of Saccharomyces cerevisiae S288C. It holds 19 reactions and 10 genes.

1. 2 aceto 2 hydroxybutanoate synthase mitochondrial, EC 4.1.3.18
   2 Oxobutanoate + H + Pyruvate => S 2 Aceto 2 hydroxybutanoate + CO2  (mitochondria)
   Genes: ILV6 and ILV2

2. ketol acid reductoisomerase 2 Aceto 2 hydroxybutanoate mitochondrial, EC 1.1.1.86
   S 2 Aceto 2 hydroxybutanoate + H + Nicotinamide adenine dinucleotide phosphate reduced => R 2 3 Dihydroxy 3 methylpentanoate + NADP+  (mitochondria)
   Genes: ILV5

3. dihydroxy acid dehydratase 2 3 dihydroxy 3 methylpentanoate mitochondrial, EC 4.2.1.9
   R 2 3 Dihydroxy 3 methylpentanoate => S 3 Methyl 2 oxopentanoate + H2O  (mitochondria)
   Genes: ILV3

4. isoleucine transaminase mitochondrial, EC 2.6.1.42
   2 Oxoglutarate + L Isoleucine <=> S 3 Methyl 2 oxopentanoate + L Glutamate  (mitochondria)
   Genes: BAT1

5. leucine transaminase mitochondrial, EC 2.6.1.6
   2 Oxoglutarate + L Leucine <=> 4 Methyl 2 oxopentanoate + L Glutamate  (mitochondria)
   Genes: BAT1

6. valine transaminase mitochondiral, EC 2.6.1.42
   2 Oxoglutarate + L Valine <=> 3 Methyl 2 oxobutanoate + L Glutamate  (mitochondria)
   Genes: BAT1

7. 2 isopropylmalate synthase mitochondrial, EC 4.1.3.12
   3 Methyl 2 oxobutanoate + Acetyl CoA + H2O => 3 Carboxy 3 hydroxy 4 methylpentanoate + CoA + H  (mitochondria)
   Genes: LEU4

8. acetolactate synthase mitochondrial, EC 4.1.3.18
   H + 2 Pyruvate => S 2 Acetolactate + CO2  (mitochondria)
   Genes: ILV6 and ILV2

9. acetohydroxy acid isomeroreductase mitochondrial, EC 1.1.1.86
   S 2 Acetolactate + H + Nicotinamide adenine dinucleotide phosphate reduced => R 2 3 Dihydroxy 3 methylbutanoate + NADP+  (mitochondria)
   Genes: ILV5

10. dihydroxy acid dehydratase 2 3 dihydroxy 3 methylbutanoate mitochondrial, EC 4.2.1.9
   R 2 3 Dihydroxy 3 methylbutanoate => 3 Methyl 2 oxobutanoate + H2O  (mitochondria)
   Genes: ILV3

11. isoleucine transaminase, EC 2.6.1.42
   2 Oxoglutarate + L Isoleucine <=> S 3 Methyl 2 oxopentanoate + L Glutamate  (cytosol)
   Genes: BAT2

12. leucine transaminase, EC 2.6.1.6
   2 Oxoglutarate + L Leucine <=> 4 Methyl 2 oxopentanoate + L Glutamate  (cytosol)
   Genes: BAT2

13. valine transaminase, EC 2.6.1.42
   2 Oxoglutarate + L Valine <=> 3 Methyl 2 oxobutanoate + L Glutamate  (cytosol)
   Genes: BAT2

14. 2 isopropylmalate synthase, EC 4.1.3.12
   3 Methyl 2 oxobutanoate + Acetyl CoA + H2O => 3 Carboxy 3 hydroxy 4 methylpentanoate + CoA + H  (cytosol)
   Genes: LEU9 or LEU4

15. 2 isopropylmalate hydratase, EC 4.2.1.33
   2 Isopropylmaleate + H2O <=> 3 Carboxy 3 hydroxy 4 methylpentanoate  (cytosol)
   Genes: LEU1

16. 3 isopropylmalate dehydrogenase, EC 1.1.1.85
   3 Carboxy 2 hydroxy 4 methylpentanoate + NAD+ => 3 Carboxy 4 methyl 2 oxopentanoate + H + Nicotinamide adenine dinucleotide reduced  (cytosol)
   Genes: LEU2

17. 2 Oxo 4 methyl 3 carboxypentanoate decarboxylation, EC 1.1.1.85
   3 Carboxy 4 methyl 2 oxopentanoate + H => 4 Methyl 2 oxopentanoate + CO2  (cytosol)
   Genes: BAT2

18. 3 isopropylmalate dehydratase, EC 4.2.1.33
   3 Carboxy 2 hydroxy 4 methylpentanoate <=> 2 Isopropylmaleate + H2O  (cytosol)
   Genes: LEU1

19. 2 oxo 4 methyl 3 carboxypentanoate decarboxylation, EC 1.1.1.85
   3 Carboxy 4 methyl 2 oxopentanoate + H => 4 Methyl 2 oxopentanoate + CO2  (mitochondria)
   Genes: BAT1